CoA synthesis in Acetonema longum DSM 6540
Subsystem of AGORA2 Acetonema longum DSM 6540, a genome-scale metabolic model of Acetonema longum DSM 6540, version 2.01. It holds 10 reactions and 9 genes.

reaction | equation | compartment | EC | gene rule | PMID
acyl-carrier protein synthase | apoprotein + Coenzyme A -> acyl carrier protein + proton + adenosine 3,5-bismonophosphate(4-) | cytosol | 2.7.8.7 | ALO_RS08370 | -
3-methyl-2-oxobutanoate hydroxymethyltransferase | 3-methyl-2-oxobutanoate + Water + 5,10-Methylenetetrahydrofolate -> 2-Dehydropantoate + 5,6,7,8-Tetrahydrofolate | cytosol | 2.1.2.11 | ALO_RS04405 | -
2 dehydropantoate 2 reductase | 2-Dehydropantoate + proton + Nicotinamide adenine dinucleotide phosphate - reduced <-> Nicotinamide adenine dinucleotide phosphate + (R)-Pantoate | cytosol | 1.1.1.169 | ALO_RS14035 or ALO_RS15640 | -
pantothenate synthase | beta-alanine + ATP + (R)-Pantoate -> AMP + proton + (R)-Pantothenate + Diphosphate | cytosol | 6.3.2.1 | ALO_RS04400 | -
Pantothenate Kinase | ATP + (R)-Pantothenate -> D-4-Phosphopantothenate + ADP + proton | cytosol | 2.7.1.33 | ALO_RS16145 | -
Phosphopantothenate-Cysteine Ligase | D-4-Phosphopantothenate + ATP + L-cysteine -> N-((R)-4-Phosphopantothenoyl)-L-cysteine + AMP + proton + Diphosphate | cytosol | 6.3.2.-, 6.3.2.5 | ALO_RS13825 | -
Phosphopantothenoylcysteine Decarboxylase | N-((R)-4-Phosphopantothenoyl)-L-cysteine + proton -> Carbon dioxide + Pantetheine 4-phosphate | cytosol | 4.1.1.36 | ALO_RS13825 and ALO_RS13825 | -
Phosphopantetheine Adenylyltransferase (Ec 2.7.7.3) | ATP + proton + Pantetheine 4-phosphate -> Dephospho-CoA + Diphosphate | cytosol | - | ALO_RS04030 | -
Dephospho Coenzyme A Kinase | ATP + Dephospho-CoA -> ADP + Coenzyme A + proton | cytosol | 2.7.1.24 | ALO_RS01095 | -
(R)-4-Phosphopantothenate:L-Cysteine Ligase Ec:6.3.2.5 | D-4-Phosphopantothenate + CTP + L-cysteine -> N-((R)-4-Phosphopantothenoyl)-L-cysteine + CMP + proton + Diphosphate | cytosol | 6.3.2.5 | ALO_RS13825 | -